Organism: Saccharicrinis fermentans DSM 9555 = JCM 21142. Proteins placed by automatic annotation (unreviewed entries).

Sub-pathway: D-glyceraldehyde 3-phosphate and glycerone phosphate from D-glucose
Step 2 of 4: glucose-6-phosphate isomerase (EC 5.3.1.9). Genes: pgi (JCM21142_512, W7XV01)
  alpha-D-glucose 6-phosphate = beta-D-fructose 6-phosphate [RHEA:11816]
Step 3 of 4: diphosphate--fructose-6-phosphate 1-phosphotransferase (EC 2.7.1.90). Genes: pfp (JCM21142_52182, W7XY30)
  beta-D-fructose 6-phosphate + diphosphate = beta-D-fructose 1,6-bisphosphate + phosphate + H(+) [RHEA:13613]
Step 3 of 4: 6-phosphofructokinase (EC 2.7.1.11). Genes: pfkA (JCM21142_52203, W7YGH3), pfkA (JCM21142_104194, W7YSM4)
  beta-D-fructose 6-phosphate + ATP = beta-D-fructose 1,6-bisphosphate + ADP + H(+) [RHEA:16109]
Step 4 of 4: fructose-bisphosphate aldolase (EC 4.1.2.13). Genes: JCM21142_41780 (W7YF98)
  beta-D-fructose 1,6-bisphosphate = D-glyceraldehyde 3-phosphate + dihydroxyacetone phosphate [RHEA:14729]

Sub-pathway: D-glyceraldehyde 3-phosphate from glycerone phosphate
Step 1 of 1: triose-phosphate isomerase (EC 5.3.1.1). Genes: tpiA (JCM21142_93281, W7Y8N0)
  D-glyceraldehyde 3-phosphate = dihydroxyacetone phosphate [RHEA:18585]

Sub-pathway: pyruvate from D-glyceraldehyde 3-phosphate
Step 2 of 5: phosphoglycerate kinase (EC 2.7.2.3). Genes: pgk (JCM21142_1677, W7YC42)
  (2R)-3-phosphoglycerate + ATP = (2R)-3-phospho-glyceroyl phosphate + ADP [RHEA:14801]
Step 3 of 5: phosphoglycerate mutase (2,3-diphosphoglycerate-dependent) (EC 5.4.2.11); phosphoglycerate mutase (2,3-diphosphoglycerate-independent) (EC 5.4.2.12). Genes: JCM21142_62381 (W7Y6A2), JCM21142_62380 (W7YH24)
  (2R)-2-phosphoglycerate = (2R)-3-phosphoglycerate [RHEA:15901]
Step 4 of 5: phosphopyruvate hydratase (EC 4.2.1.11). Genes: eno (JCM21142_31275, W7YDT5)
  (2R)-2-phosphoglycerate = phosphoenolpyruvate + H2O [RHEA:10164]
Step 5 of 5: pyruvate kinase (EC 2.7.1.40). Genes: JCM21142_72748 (W7Y8M8)
  pyruvate + ATP = phosphoenolpyruvate + ADP + H(+) [RHEA:18157]

Not placed at a step:
Other members. Genes: JCM21142_31000 (W7YD26)

Pathway: glycolysis (carbohydrate degradation) in Saccharicrinis fermentans DSM 9555 = JCM 21142.
